Pathway: Taurine and hypotaurine metabolism - Streptomyces fungicidicus
KEGG pathway sfug00430
Organism: Streptomyces fungicidicus (Prokaryotes > Bacteria > Actinomycetota > Streptomyces)
The steps and any description are KEGG's general ones. This genome's genes are matched to them by orthology.
Only part of this genome's gene assignments is listed here.
Class: Metabolism > Metabolism of other amino acids

## Phosphate acetyltransferase-acetate kinase pathway, acetyl-CoA => acetate (module M00579, complete in this genome)
1. Acetyl-CoA <=> Acetyl phosphate. Acetyl-CoA + Orthophosphate <=> CoA + Acetyl phosphate (R00230, EC 2.3.1.8). Catalysed by phosphate acetyltransferase: CNQ36_24725.
2. Acetyl phosphate <=> Acetate. ATP + Acetate <=> ADP + Acetyl phosphate (R00315, EC 2.7.2.1). Catalysed by acetate kinase: CNQ36_24720.

## Further reactions
L-Cysteate => Taurine. L-Cysteate <=> Taurine + CO2 (R01682, EC 4.1.1.15). Catalysed by glutamate decarboxylase: CNQ36_14870.
2-Oxoglutarate + Taurine => L-Glutamate + Sulfoacetaldehyde. Taurine + 2-Oxoglutarate <=> Sulfoacetaldehyde + L-Glutamate (R01684, EC 2.6.1.55). Catalysed by taurine---2-oxoglutarate transaminase: CNQ36_18735.
L-Glutamate => 2-Oxoglutarate. L-Glutamate + NAD+ + H2O <=> 2-Oxoglutarate + Ammonia + NADH + H+ (R00243, EC 1.4.1.2). Catalysed by glutamate dehydrogenase: CNQ36_13655.
Taurine => 5-L-Glutamyl-taurine. (5-L-Glutamyl)-peptide + Taurine <=> Peptide + 5-L-Glutamyl-taurine (R01687, EC 2.3.2.2). Catalysed by gamma-glutamyltranspeptidase / glutathione hydrolase: CNQ36_06400, ggt (CNQ36_26970), CNQ36_27085.
L-Alanine <=> Pyruvate. L-Alanine + NAD+ + H2O <=> Pyruvate + Ammonia + NADH + H+ (R00396, EC 1.4.1.1). Catalysed by alanine dehydrogenase: ald (CNQ36_07535).
3-Sulfino-L-alanine => Hypotaurine. 3-Sulfino-L-alanine <=> Hypotaurine + CO2 (R02466, EC 4.1.1.15). Catalysed by glutamate decarboxylase: CNQ36_14870.

## Modules complete in this genome
Phosphate acetyltransferase-acetate kinase pathway, acetyl-CoA => acetate (M00579)
